# Arginine biosynthesis - Caldicellulosiruptor morganii
KEGG pathway cmor00220
Organism: Caldicellulosiruptor morganii (Prokaryotes > Bacteria > other Bacillota > Caldicellulosiruptor)
The steps and any description are KEGG's general ones. This genome's genes are matched to them by orthology.
Class: Metabolism > Amino acid metabolism

## Arginine biosynthesis, ornithine => arginine (module M00844, complete in this genome)
1) Carbamoyl phosphate + L-Ornithine => L-Citrulline. Carbamoyl phosphate + L-Ornithine <=> Orthophosphate + L-Citrulline (R01398, EC 2.1.3.3). Catalysed by ornithine carbamoyltransferase: argF (OTK00_000924).
2) L-Citrulline + L-Aspartate => N-(L-Arginino)succinate. ATP + L-Citrulline + L-Aspartate <=> AMP + Diphosphate + N-(L-Arginino)succinate (R01954, EC 6.3.4.5). Catalysed by argininosuccinate synthase: OTK00_001380.
3) N-(L-Arginino)succinate => L-Arginine + Fumarate. N-(L-Arginino)succinate <=> Fumarate + L-Arginine (R01086, EC 4.3.2.1). Catalysed by argininosuccinate lyase: argH (OTK00_001381).

## Arginine biosynthesis, glutamate => acetylcitrulline => arginine (module M00845, partly present)
1) L-Glutamate => N-Acetyl-L-glutamate. Reaction R00259. No gene is listed for this step.
2) N-Acetyl-L-glutamate => N-Acetyl-L-glutamate 5-phosphate. ATP + N-Acetyl-L-glutamate <=> ADP + N-Acetyl-L-glutamate 5-phosphate (R02649, EC 2.7.2.8). Catalysed by acetylglutamate kinase: argB (OTK00_001634).
3) N-Acetyl-L-glutamate 5-phosphate => N-Acetyl-L-glutamate 5-semialdehyde. N-Acetyl-L-glutamate 5-semialdehyde + Orthophosphate + NADP+ <=> N-Acetyl-L-glutamate 5-phosphate + NADPH + H+ (R03443, EC 1.2.1.38). Catalysed by N-acetyl-gamma-glutamyl-phosphate reductase: argC (OTK00_001633).
4) N-Acetyl-L-glutamate 5-semialdehyde => N-Acetylornithine. N-Acetylornithine + 2-Oxoglutarate <=> N-Acetyl-L-glutamate 5-semialdehyde + L-Glutamate (R02283, EC 2.6.1.11). Catalysed by acetylornithine/N-succinyldiaminopimelate aminotransferase: OTK00_000781.
5) N-Acetylornithine + Carbamoyl phosphate => N-Acetyl-L-citrulline. Reaction R07245. No gene is listed for this step.
6) N-Acetyl-L-citrulline => L-Citrulline. Reaction R09107. No gene is listed for this step.
7) L-Citrulline + L-Aspartate => N-(L-Arginino)succinate. Reaction R01954 (OTK00_001380), as in step 2 of module M00844.
8) N-(L-Arginino)succinate => L-Arginine + Fumarate. Reaction R01086 (argH), as in step 3 of module M00844.

## Ornithine-ammonia cycle (module M00978, partly present)
1) Ammonia => L-Glutamine. ATP + L-Glutamate + Ammonia <=> ADP + Orthophosphate + L-Glutamine (R00253, EC 6.3.1.2). Catalysed by glutamine synthetase: glnA (OTK00_002022).
2) L-Glutamine => Carbamoyl phosphate. 2 ATP + L-Glutamine + HCO3- + H2O <=> 2 ADP + Orthophosphate + L-Glutamate + Carbamoyl phosphate (R00575, EC 6.3.5.5). Catalysed by carbamoyl-phosphate synthase large subunit: carB (OTK00_000925), carB (OTK00_001259); carbamoyl-phosphate synthase small subunit: carA (OTK00_000926).
3) Carbamoyl phosphate => L-Citrulline. Reaction R01398 (argF), as in step 1 of module M00844.
4) L-Citrulline => N-(L-Arginino)succinate. Reaction R01954 (OTK00_001380), as in step 2 of module M00844.
5) N-(L-Arginino)succinate => L-Arginine. Reaction R01086 (argH), as in step 3 of module M00844.
6) L-Arginine => CO2 + Ammonia. Reaction R13308. No gene is listed for this step.

## Further reactions
- L-Glutamine => Ammonia. L-Glutamine + H2O <=> L-Glutamate + Ammonia (R00256, EC 3.5.1.2, 6.3.5.5). Catalysed by carbamoyl-phosphate synthase large subunit: carB; carbamoyl-phosphate synthase small subunit: carA; phosphoribosylformylglycinamidine synthase subunit PurQ / glutaminase: purQ (OTK00_001106).
- 2-Oxoglutarate => L-Glutamate. L-Aspartate + 2-Oxoglutarate <=> Oxaloacetate + L-Glutamate (R00355, EC 2.6.1.1). Catalysed by aspartate aminotransferase: OTK00_001583.

## Modules complete in this genome
- Arginine biosynthesis, ornithine => arginine (M00844)
